Organism: Setaria italica
Source: SetariaCyc table of 20230103 (computationally predicted pathway/genome database)

Reaction steps:
1. β-D-fructofuranose 6-phosphate <=> D-mannopyranose 6-phosphate (EC 5.3.1.8)
   enzyme: mannose-6-phosphate isomerase, encoded by Seita.5G087000, Seita.8G176300
2. D-mannopyranose 6-phosphate => α-D-mannose 1-phosphate (EC 5.4.2.8)
   enzyme: phosphomannomutase, encoded by Seita.4G153900, Seita.3G011800, Seita.2G123400
3. H+ + α-D-mannose 1-phosphate + GTP => GDP-α-D-mannose + diphosphate (EC 2.7.7.13)
   enzyme: mannose-1-phosphate guanylyltransferase, encoded by Seita.5G380300, Seita.9G496600, Seita.9G460100, Seita.7G328700
4. GDP-α-D-mannose <=> GDP-β-L-galactose (EC 5.1.3.18)
   enzyme: GDP-D-mannose:GDP-L-gulose epimerase, encoded by Seita.8G168800, Seita.6G060000, Seita.9G263600
5. GDP-β-L-galactose + phosphate => H+ + GDP + β-L-galactose 1-phosphate (EC 2.7.7.69)
   enzyme: GDP-L-galactose phosphorylase, encoded by Seita.5G416800, Seita.7G278400, Seita.3G395500
6. β-L-galactose 1-phosphate + H2O => L-galactopyranose + phosphate (EC 3.1.3.93)
   enzyme: L-galactose 1-phosphate phosphatase, encoded by Seita.5G054400, Seita.7G203400, Seita.8G112200, Seita.4G006900, Seita.4G007000, Seita.1G030300, Seita.9G315500, Seita.5G311500
7. L-galactopyranose + NAD+ => H+ + L-galactono-1,4-lactone + NADH (EC 1.1.1.316)
   enzyme: L-galactose dehydrogenase, encoded by Seita.3G322800
8. 2 oxidized c-type cytochrome + L-galactono-1,4-lactone => L-ascorbate + 2 reduced c-type cytochrome + 3 H+ (EC 1.3.2.3)
   enzyme: L-galactono-1,4-lactone dehydrogenase, encoded by Seita.7G318300, Seita.8G027300

Genes (26): Seita.5G087000, Seita.8G176300, Seita.4G153900, Seita.3G011800, Seita.2G123400, Seita.5G380300, Seita.9G496600, Seita.9G460100, Seita.7G328700, Seita.8G168800, Seita.6G060000, Seita.9G263600, Seita.5G416800, Seita.7G278400, Seita.3G395500, Seita.5G054400, Seita.7G203400, Seita.8G112200, Seita.4G006900, Seita.4G007000, Seita.1G030300, Seita.9G315500, Seita.5G311500, Seita.3G322800, Seita.7G318300, Seita.8G027300

The pathway described above is: L-ascorbate biosynthesis I (L-galactose pathway)

Identifier: PWY-882
Synonyms: vitamin C biosynthesis; ascorbic acid biosynthesis; L-ascorbic acid biosynthesis I; Smirnoff-Wheeler pathway
Pathway class: Ascorbate Biosynthesis
Evidence in the reference record: computational

Summary (from the reference record of this pathway):
Ascorbate (vitamin C) is an important antioxidant and an enzyme cofactor. Higher plants and higher animals (but not humans) can synthesize ascorbate. Plants provide the major dietary vitamin C source for humans. The plant ascorbate biosynthesis pathways have only been recently proposed. They differ from what was found in mammals. About the different routes of ascorbate biosynthesis in plants: The existence of alternative routes in plants and the contribution of each route to ascorbate biosynthesis in vivo have been under debate. Wheeler et al originally proposed a so called linear L-galactose pathway (depicted here) that will require PMI (phosphomannose isomerase), PMM (phosphomannomutase) and VTC1 (GDP-D-mannose pyrophosphorylase) among the others [PMID 9620799]. The failure of detecting PMI activity in many plants in the past has prompted the search for alternative routes and the subsequent proposal of the L-gulose pathway (see L-ascorbate biosynthesis II (plants, L-gulose pathway)) [PMID 12954627], VTC2 cycle (see VTC2 cycle) [PMID 17485667], and extended VTC2 cycle (see extended VTC2 cycle) [PMID 17950389]. However, the recent detection of PMI activity in Arabidopsis, the lower ascorbate contents observed in a PMI silencing line of tobacco, and conversely the higher ascorbate contents obtained in a PMI over-expressing line, and the lower ascorbate levels in the Arabidopsis VTC1 mutants all argue in favor of the linear L-galactose pathway (reviewed in [PMID 18824398]). Another controversial is on VTC2/VTC5. Two activities of VTC2 have been reported, GDP-L-galactose phosphorylase and GDP-L-galactose: hexose-1-P guanylyltransferase. One study suggested the major activity of VTC2 being the guanylyltransferase activity [PMID 17485667], whereas another study suggested phosphorylase being the major activity of VTC2 [PMID 17462988]. The guanylyltransferase activity is critical for the VTC2 cycle and the extended VTC2 cycle. Nonetheless, both activities lead to the formation of L-galactose-1-P, an intermediate in the L-galactose pathway. Arabidopsis double mutants of VTC2/VTC5 are seedling lethal, which can be rescued by supplementation with L-galactose [PMID 17877701]. It demonstrates that the L-galactose pathway is a critical source of ascorbate, at least in Arabidopsis. The extended VTC2 cycle, includes an extra yet unidentified enzyme in comparison with the VTC2 cycle. The putative GDP-D-mannose 2"-epimerase catalyzes the reversible conversion of GDP-D-glucose to GDP-D-mannose. GDP-D-glucose, that can be formed by VTC2, strongly inhibits the GDP-D-mannose 3",5"-epimerase, another enzyme in the VTC2 cycle. Thus, the conversion of the "toxic" GDP-D-glucose by the extended VTC2 cycle puts the pathway in favor over the original VTC2 cycle (reviewed in [PMID 17950389]). In addition, the extended VTC2 cycle can make direct use of D-glucose-1-P which is derived from photosynthesis. The intermediate GDP-sugars in ascorbate biosynthesis are also substrates for cell wall polysaccharides and protein glycosylation. Regulation of ascorbate biosynthesis: Ascorabte biosynthesis is regulated at multiple levels (reviewed in [PMID 18824398]). Jasmonates, which have been shown to increase ascorbate levels in Arabidopsis, were found to induce expression of several genes in the ascorbate biosynthesis pathway, including VTC1, GME (GDP-D-mannose 3",5"-epimerase), and VTC2/VTC5. In addition, VTC2/VTC5, VTC4 (L-galactose-1-P phosphatase), and L-galactono-1,4-lactone dehydrogenase which catalyzes the last step of the L-galactose pathway, were shown regulated by light. The enzyme activity of GME was found under feedback inhibition. Feedback inhibition of VTC2, not at the enzyme activity level, were indicated at the transcriptional level. Experiments with Arabidopsis cell suspension culture indicate that the rate limiting step in ascorbate biosynthesis occurs between D-mannose and L-galactose [PMID 10517845, 16413588]. GME possibly catalyzes the rate limiting step in this pathway [PMID 16413588].
